Organism: Flavobacterium pallidum. Proteins placed by automatic annotation (unreviewed entries).

Member: D-alanine--D-alanine ligase (EC 6.3.2.4). Genes: ddl (HYN49_12815, A0A2S1SK56)
  2 D-alanine + ATP = D-alanyl-D-alanine + ADP + phosphate + H(+) [RHEA:11224]
Member: UDP-N-acetylmuramate dehydrogenase (EC 1.3.1.98). Genes: murB (HYN49_07945, A0A2S1SHF1)
  UDP-N-acetyl-alpha-D-muramate + NADP(+) = UDP-N-acetyl-3-O-(1-carboxyvinyl)-alpha-D-glucosamine + NADPH + H(+) [RHEA:12248]
Member: glutamate racemase (EC 5.1.1.3). Genes: murI (HYN49_01855, A0A2S1SEF4)
  L-glutamate = D-glutamate [RHEA:12813]
Member: UDP-N-acetylmuramoyl-L-alanine--D-glutamate ligase (EC 6.3.2.9). Genes: murD (HYN49_01375, A0A2S1SE21)
  UDP-N-acetyl-alpha-D-muramoyl-L-alanine + D-glutamate + ATP = UDP-N-acetyl-alpha-D-muramoyl-L-alanyl-D-glutamate + ADP + phosphate + H(+) [RHEA:16429]
Member: UDP-N-acetylglucosamine 1-carboxyvinyltransferase (EC 2.5.1.7). Genes: murA (HYN49_14955, A0A2S1SL68)
  phosphoenolpyruvate + UDP-N-acetyl-alpha-D-glucosamine = UDP-N-acetyl-3-O-(1-carboxyvinyl)-alpha-D-glucosamine + phosphate [RHEA:18681]
Member: UDP-N-acetylmuramate--L-alanine ligase (EC 6.3.2.8). Genes: murC (HYN49_01360, A0A2S1SE28)
  UDP-N-acetyl-alpha-D-muramate + L-alanine + ATP = UDP-N-acetyl-alpha-D-muramoyl-L-alanine + ADP + phosphate + H(+) [RHEA:23372]
Member: UDP-N-acetylmuramoyl-L-alanyl-D-glutamate--2,6-diaminopimelate ligase (EC 6.3.2.13). Genes: murE (HYN49_01385, A0A2S1SE17)
  UDP-N-acetyl-alpha-D-muramoyl-L-alanyl-D-glutamate + meso-2,6-diaminopimelate + ATP = UDP-N-acetyl-alpha-D-muramoyl-L-alanyl-gamma-D-glutamyl-meso-2,6-diaminopimelate + ADP + phosphate + H(+) [RHEA:23676]
Member: peptidoglycan glycosyltransferase (EC 2.4.99.28). Genes: mtgA (HYN49_04115, A0A2S1SFG4)
  [GlcNAc-(1->4)-Mur2Ac(oyl-L-Ala-gamma-D-Glu-L-Lys-D-Ala-D-Ala)](n)-di-trans,octa-cis-undecaprenyl diphosphate + beta-D-GlcNAc-(1->4)-Mur2Ac(oyl-L-Ala-gamma-D-Glu-L-Lys-D-Ala-D-Ala)-di-trans,octa-cis-undecaprenyl diphosphate = [GlcNAc-(1->4)-Mur2Ac(oyl-L-Ala-gamma-D-Glu-L-Lys-D-Ala-D-Ala)](n+1)-di-trans,octa-cis-undecaprenyl diphosphate + di-trans,octa-cis-undecaprenyl diphosphate + H(+) [RHEA:23708]
Member: UDP-N-acetylmuramoyl-tripeptide--D-alanyl-D-alanine ligase (EC 6.3.2.10). Genes: murF (HYN49_06515, A0A2S1SGR9)
  D-alanyl-D-alanine + UDP-N-acetyl-alpha-D-muramoyl-L-alanyl-gamma-D-glutamyl-meso-2,6-diaminopimelate + ATP = UDP-N-acetyl-alpha-D-muramoyl-L-alanyl-gamma-D-glutamyl-meso-2,6-diaminopimeloyl-D-alanyl-D-alanine + ADP + phosphate + H(+) [RHEA:28374]
Member: phospho-N-acetylmuramoyl-pentapeptide-transferase (EC 2.7.8.13). Genes: mraY (HYN49_01380, A0A2S1SE29)
  UDP-N-acetyl-alpha-D-muramoyl-L-alanyl-gamma-D-glutamyl-meso-2,6-diaminopimeloyl-D-alanyl-D-alanine + di-trans,octa-cis-undecaprenyl phosphate = di-trans,octa-cis-undecaprenyl diphospho-N-acetyl-alpha-D-muramoyl-L-alanyl-D-glutamyl-meso-2,6-diaminopimeloyl-D-alanyl-D-alanine + UMP [RHEA:28386]
Member: undecaprenyldiphospho-muramoylpentapeptide beta-N-acetylglucosaminyltransferase (EC 2.4.1.227). Genes: murG (HYN49_01365, A0A2S1SE23)
  di-trans,octa-cis-undecaprenyl diphospho-N-acetyl-alpha-D-muramoyl-L-alanyl-D-glutamyl-meso-2,6-diaminopimeloyl-D-alanyl-D-alanine + UDP-N-acetyl-alpha-D-glucosamine = di-trans,octa-cis-undecaprenyl diphospho-[N-acetyl-alpha-D-glucosaminyl-(1->4)]-N-acetyl-alpha-D-muramoyl-L-alanyl-D-glutamyl-meso-2,6-diaminopimeloyl-D-alanyl-D-alanine + UDP + H(+) [RHEA:31227]
Other members. Genes: HYN49_01035 (A0A2S1SDW5), HYN49_10180 (A0A2S1SLM8)

Pathway: peptidoglycan biosynthesis (cell wall biogenesis) in Flavobacterium pallidum.
